Photosynthesis > photophosphorylation > photosystem II > PS-II complex > oxygen-evolving center (OEC) extrinsic components > component OEC33/PsbO
Brassica rapa, MapMan bin assignment (PLAZA 5.0)

Identifier: 1.1.1.2.2.1
Parent bin: Photosynthesis > photophosphorylation > photosystem II > PS-II complex > oxygen-evolving center (OEC) extrinsic components

Genes assigned to this bin (5):
- BraA01t02295Z
- BraA02t09367Z
- BraA03t15532Z
- BraA07t29461Z
- BraA09t36640Z
